Organism: Manihot esculenta
Source: CassavaCyc enzyme list, placed on PMN pathways by enzyme name (computationally predicted pathway/genome database)

Reactions in order:
1. prenyl diphosphate + 3-methylbut-3-en-1-yl diphosphate => geranyl diphosphate + diphosphate (EC 2.5.1.1)
   enzyme: geranyl diphosphate synthase, encoded by Manes.08G076550, Manes.03G083900, Manes.12G098600, Manes.09G084500
2. geranyl diphosphate + H2O => (3S)-linalool + diphosphate (EC 4.2.3.25)
   no enzyme is linked to this step in the database

Genes (4): Manes.08G076550, Manes.03G083900, Manes.12G098600, Manes.09G084500

This is the pathway (3S)-linalool biosynthesis

Identifier: PWY-7141
Synonyms: (S)-linalool biosynthesis; S-(+)-linalool biosynthesis
Pathway class: Aroma Compound Biosynthesis; Linalool Biosynthesis
Linked pathways: prenyl diphosphate -> mevalonate pathway I
Expected taxonomic range: Eukaryota
Expected taxonomic range: Eukaryota
References: PMID 15031409, 17440821, 15668008, 21488169, 11848932, 7864636, 20675444

Summary (from the reference record of this pathway):
General Background Linalool (3,7-dimethyl-1,6-octadien-3-ol), also spelt linaloöl) is an acyclic monoterpene alcohol with a pleasant fragrance associated with a diverse array of plants [PMID 7522061]. It is found in lavender, bergamot, jasmine, basil, rosemary, sage, star-anise, cinnamon, clove, nutmeg, coriander, cardamom, ginger, black pepper and mandarin, and is one of the three terpene compounds principally responsible for Muscat aroma. Linalool is a primary compound in floral scent research. Both enantiomeric forms, (3R)-linalool and (3S)-linalool, occur in nature. Linalool is involved as an attractant in plant interactions with pollinators, herbivores and parasitoids. It has also been shown to be induced by artificial wounding and by jasmonic acid [PMID 17440821]. The de novo synthesis of linalool has been demonstrated in floral tissues [PMID 17440821], barks and roots. Junipers, dicots and monocots emit linalool along with other monoterpenoids. Even though fungi typically do not produce monoterpenes, the de novo synthesis of linalool was demonstrate in some fungi, including the wine yeast strain, Saccharomyces cerevisiae M522, in the absence of grape derived precursors [PMID 15668008]. Recently, it has been demonstrated that linalool is a potent precursor for an advanced biofuel. It can be chemically converted to 1-methyl-cyclopent-2-enol and isobutylene. Dehydration of the alcohol gives rise to methylcyclopentadiene dimers which can be converted into a high density fuel [PMID 21488169]. About this Pathway This pathway naturally occurs in the plant Clarkia breweri, which produces a variety of terpenoids, with (3S)-linalool being a predominant one. GPP synthase (GPPS) catalyzes the synthesis of the C10 monoterpene geranyl diphosphate (GPP) from the C5 compounds isopentenyl diphosphate and dimethylallyl diphosphate [PMID 11848932]. A cDNA encoding the small subunit of the enzyme was isolated from Clarkia breweri and shown to have 45% amino acid sequence identity to the Mentha x piperita GPPS small subunit (GPPS.SSU) [PMID 15031409]. When the Clarkia breweri small subunit was coexpressed with the large subunit of GPPS from Mentha x piperita, it demonstrated geranyl diphosphate synthase activity in vitro [PMID 15031409]. The gene encoding the large subunit of the enzyme has not yet been isolated from Clarkia breweri. (3S)-linalool is produced in a single step from geranylpyrophosphate (GPP) by the monomeric enzyme EC 4.2.3.25, S-linalool synthase (LIS) [PMID 7864636]. LIS activity is detected only in floral tissues of the plant. The pathway was engineered in Saccharomyces cerevisiae to promote the production of (3S)-linalool for commercial purposes. The HMG genes were mutated in Saccharomyces cerevisiae to increase flux through the mevalonate pathway, giving rise to a higher yield of the precursor geranyl diphosphate. The Clarkia breweri Lis gene was simultaneously introduced to produce (S)-linalool synthase which led to enhanced synthesis of (3S)-linalool in yeast [PMID 20675444].
